L-lysine biosynthesis via AAA pathway in Planktosalinus lacus

Class: Amino-acid biosynthesis. Proteins placed by automatic annotation (unreviewed entries).

Sub-pathway: L-lysine from L-alpha-aminoadipate (fungal route)
Step 3 of 3: saccharopine dehydrogenase (NAD(+), L-lysine-forming) (EC 1.5.1.7). Genes: GCM10011312_23210 (A0A8J2VDU2)
  L-saccharopine + NAD(+) + H2O = L-lysine + 2-oxoglutarate + NADH + H(+) [RHEA:12440]
